MapMan bin: RNA processing > ribonuclease activities > RNase P ribonuclease activities > RNA-dependent RNase P complex > POP1 component
Species: Arabidopsis thaliana
Database: MapMan bin assignment (Mercator4 X4, Ensembl Plants 39)
Identifier: 16.5.1.2.1
Parent bin: RNA processing > ribonuclease activities > RNase P ribonuclease activities > RNA-dependent RNase P complex

Genes assigned to this bin (1):
- POP1 (ribonuclease Ps)
